Organism: Paenibacillus xylanilyticus. Proteins placed by automatic annotation (unreviewed entries).

Other members. Genes: HP552_15700 (A0A7Y6EWE0)

Pathway: sucrose metabolism (glycan biosynthesis) in Paenibacillus xylanilyticus.
